IMP biosynthesis via de novo pathway in Mucilaginibacter paludis DSM 18603

Class: Purine metabolism. Proteins placed by automatic annotation (unreviewed entries).

Sub-pathway: IMP from 5-formamido-1-(5-phospho-D-ribosyl)imidazole-4-carboxamide
Step 1 of 1: IMP cyclohydrolase (EC 3.5.4.10); phosphoribosylaminoimidazolecarboxamide formyltransferase (EC 2.1.2.3). Genes: purH (Mucpa_4281, H1Y6W4)
  IMP + H2O = 5-formamido-1-(5-phospho-D-ribosyl)imidazole-4-carboxamide [RHEA:18445]
  (6R)-10-formyltetrahydrofolate + 5-amino-1-(5-phospho-beta-D-ribosyl)imidazole-4-carboxamide = 5-formamido-1-(5-phospho-D-ribosyl)imidazole-4-carboxamide + (6S)-5,6,7,8-tetrahydrofolate [RHEA:22192]

Sub-pathway: N(1)-(5-phospho-D-ribosyl)glycinamide from 5-phospho-alpha-D-ribose 1-diphosphate
Step 2 of 2: phosphoribosylamine--glycine ligase (EC 6.3.4.13). Genes: purD (Mucpa_2669, H1Y4J8)
  5-phospho-beta-D-ribosylamine + glycine + ATP = N(1)-(5-phospho-beta-D-ribosyl)glycinamide + ADP + phosphate + H(+) [RHEA:17453]

Sub-pathway: N(2)-formyl-N(1)-(5-phospho-D-ribosyl)glycinamide from N(1)-(5-phospho-D-ribosyl)glycinamide (10-formyl THF route)
Step 1 of 1: phosphoribosylglycinamide formyltransferase 1 (EC 2.1.2.2). Genes: purN (Mucpa_4087, H1Y0C9)
  N(1)-(5-phospho-beta-D-ribosyl)glycinamide + (6R)-10-formyltetrahydrofolate = N(2)-formyl-N(1)-(5-phospho-beta-D-ribosyl)glycinamide + (6S)-5,6,7,8-tetrahydrofolate + H(+) [RHEA:15053]

Sub-pathway: 5-amino-1-(5-phospho-D-ribosyl)imidazole from N(2)-formyl-N(1)-(5-phospho-D-ribosyl)glycinamide
Step 1 of 2: phosphoribosylformylglycinamidine synthase (EC 6.3.5.3). Genes: purS (Mucpa_1007, H1YE03), purL (Mucpa_2069, H1YF70)
  N(2)-formyl-N(1)-(5-phospho-beta-D-ribosyl)glycinamide + L-glutamine + ATP + H2O = 2-formamido-N(1)-(5-O-phospho-beta-D-ribosyl)acetamidine + L-glutamate + ADP + phosphate + H(+) [RHEA:17129]
Step 1 of 2: phosphoribosylformylglycinamidine synthase (EC 6.3.5.3); glutaminase (EC 3.5.1.2). Genes: purQ (Mucpa_3034, H1YDB3)
  N(2)-formyl-N(1)-(5-phospho-beta-D-ribosyl)glycinamide + L-glutamine + ATP + H2O = 2-formamido-N(1)-(5-O-phospho-beta-D-ribosyl)acetamidine + L-glutamate + ADP + phosphate + H(+) [RHEA:17129]
  L-glutamine + H2O = L-glutamate + NH4(+) [RHEA:15889]
Step 2 of 2: phosphoribosylformylglycinamidine cyclo-ligase (EC 6.3.3.1). Genes: Mucpa_2077 (H1YF78)
  2-formamido-N(1)-(5-O-phospho-beta-D-ribosyl)acetamidine + ATP = 5-amino-1-(5-phospho-beta-D-ribosyl)imidazole + ADP + phosphate + H(+) [RHEA:23032]

Sub-pathway: 5-amino-1-(5-phospho-D-ribosyl)imidazole-4-carboxylate from 5-amino-1-(5-phospho-D-ribosyl)imidazole (N5-CAIR route)
Step 1 of 2: 5-(carboxyamino)imidazole ribonucleotide synthase (EC 6.3.4.18). Genes: purK (Mucpa_6509, H1Y9R0)
  5-amino-1-(5-phospho-beta-D-ribosyl)imidazole + hydrogencarbonate + ATP = 5-carboxyamino-1-(5-phospho-D-ribosyl)imidazole + ADP + phosphate + 2 H(+) [RHEA:19317]
Step 2 of 2: 5-(carboxyamino)imidazole ribonucleotide mutase (EC 5.4.99.18). Genes: purE (Mucpa_6508, H1Y9Q9)
  5-carboxyamino-1-(5-phospho-D-ribosyl)imidazole + H(+) = 5-amino-1-(5-phospho-D-ribosyl)imidazole-4-carboxylate [RHEA:13193]

Sub-pathway: 5-amino-1-(5-phospho-D-ribosyl)imidazole-4-carboxamide from 5-amino-1-(5-phospho-D-ribosyl)imidazole-4-carboxylate
Step 1 of 2: phosphoribosylaminoimidazolesuccinocarboxamide synthase (EC 6.3.2.6). Genes: purC (Mucpa_5552, H1YC60)
  5-amino-1-(5-phospho-D-ribosyl)imidazole-4-carboxylate + L-aspartate + ATP = (2S)-2-[5-amino-1-(5-phospho-beta-D-ribosyl)imidazole-4-carboxamido]succinate + ADP + phosphate + 2 H(+) [RHEA:22628]
Step 2 of 2: adenylosuccinate lyase (EC 4.3.2.2). Genes: Mucpa_5349 (H1Y7K2)
  (2S)-2-[5-amino-1-(5-phospho-beta-D-ribosyl)imidazole-4-carboxamido]succinate = 5-amino-1-(5-phospho-beta-D-ribosyl)imidazole-4-carboxamide + fumarate [RHEA:23920]
  N(6)-(1,2-dicarboxyethyl)-AMP = fumarate + AMP [RHEA:16853]

Sub-pathway: formate from 10-formyl-5,6,7,8-tetrahydrofolate
Step 1 of 1: formyltetrahydrofolate deformylase (EC 3.5.1.10). Genes: purU (Mucpa_5125, H1Y0X5)
  (6R)-10-formyltetrahydrofolate + H2O = (6S)-5,6,7,8-tetrahydrofolate + formate + H(+) [RHEA:19833]
